UDP-N-acetyl-alpha-D-glucosamine biosynthesis in Pseudomonas vranovensis

Class: Nucleotide-sugar biosynthesis. Proteins placed by automatic annotation (unreviewed entries).

Sub-pathway: UDP-N-acetyl-alpha-D-glucosamine from N-acetyl-alpha-D-glucosamine 1-phosphate
Step 1 of 1: UDP-N-acetylglucosamine diphosphorylase (EC 2.7.7.23); glucosamine-1-phosphate N-acetyltransferase (EC 2.3.1.157). Genes: glmU (BHU25_18655, A0A423D7L6)
  N-acetyl-alpha-D-glucosamine 1-phosphate + UTP + H(+) = UDP-N-acetyl-alpha-D-glucosamine + diphosphate [RHEA:13509]
  alpha-D-glucosamine 1-phosphate + acetyl-CoA = N-acetyl-alpha-D-glucosamine 1-phosphate + CoA + H(+) [RHEA:13725]
